Organism: Subsaximicrobium wynnwilliamsii. Proteins placed by automatic annotation (unreviewed entries).

Sub-pathway: UMP from uridine
Step 1 of 1: uridine/cytidine kinase (EC 2.7.1.48). Genes: ESY86_00575 (A0A5C6ZP69)
  uridine + ATP = UMP + ADP + H(+) [RHEA:16825]
  cytidine + ATP = CMP + ADP + H(+) [RHEA:24674]

Pathway: UMP biosynthesis via salvage pathway (pyrimidine metabolism) in Subsaximicrobium wynnwilliamsii.
